Pathway: Two-component system - Flavobacterium flavipigmentatum
KEGG pathway ffv02020
Organism: Flavobacterium flavipigmentatum (Prokaryotes > Bacteria > Bacteroidota > Flavobacterium)
Projected from a reference pathway through KEGG orthologs, so not all of it need apply to this organism.
Class: Environmental Information Processing > Signal transduction

Interactions and regulation (reference wiring, genes placed by orthology):
* Orthophosphate is linked to LNP22_03215 [phoR]/LNP22_12365 [phoR]/LNP22_18020 [phoR] (relation type not given).
* LNP22_03215 [phoR]/LNP22_12365 [phoR]/LNP22_18020 [phoR] activates LNP22_03220 [phoB1]/LNP22_06875 [phoB1] by phosphorylation.
* LNP22_03220 [phoB1]/LNP22_06875 [phoB1] induces expression of LNP22_14675 [ALP].
* Potassium cation activates LNP22_09740 [kdpD].

Genes:
* LNP22_03215: sensor histidine kinase [K07636; EC 2.7.13.3]
* LNP22_12365: HAMP domain-containing histidine kinase [K07636; EC 2.7.13.3]
* LNP22_18020: HAMP domain-containing histidine kinase [K07636; EC 2.7.13.3]
* LNP22_03220: response regulator transcription factor [K07658]
* LNP22_06875: response regulator [K07658]
* LNP22_14675: alkaline phosphatase [K01077; EC 3.1.3.1]
* LNP22_09740: sensor protein KdpD [K07646; EC 2.7.13.3]
* kdpA (LNP22_09760): (GenBank) potassium-transporting ATPase subunit KdpA [K01546]
* kdpB (LNP22_09755): (GenBank) potassium-transporting ATPase subunit KdpB [K01547; EC 7.2.2.6]
* LNP22_09750: K(+)-transporting ATPase subunit
